Pathway: Flagellar assembly - Gracilibacillus caseinilyticus
KEGG pathway gcs02040
Organism: Gracilibacillus caseinilyticus (Prokaryotes > Bacteria > Bacilli > Gracilibacillus)
Projected from a reference pathway through KEGG orthologs, so not all of it need apply to this organism.
Class: Cellular Processes > Cell motility

[Genes]
  flgB (MUN88_17780): flagellar basal-body rod protein FlgB [K02387]
  flgC (MUN88_17775): flagellar basal-body rod protein FlgC [K02388]
  flgD (MUN88_17730): flagellar basal-body rod modification protein FlgD [K02389]
  flgG (MUN88_17720): flagellar hook protein FlgE [K02390]
  flgK (MUN88_20080): flagellar hook-associated protein 1 [K02396]
  flgL (MUN88_20075): flagellar hook-associated protein 3 FlgL [K02397]
  flgM (MUN88_20090): negative regulator of flagellin synthesis FlgM [K02398]
  flhA (MUN88_17665): flagellar biosynthesis protein FlhA [K02400]
  flhB (MUN88_17670): flagellar biosynthesis protein FlhB [K02401]
  hag (MUN88_20055): flagellin [K02406]
  fliE (MUN88_17770): flagellar hook-basal body complex protein FliE [K02408]
  fliF (MUN88_17765): flagellar M-ring protein FliF [K02409]
  fliG (MUN88_17760): flagellar motor switch protein FliG [K02410]
  fliH (MUN88_17755): flagellar assembly protein FliH [K02411]
  fliI (MUN88_17750): flagellar protein export ATPase FliI [K02412; EC 7.4.2.8]
  fliJ (MUN88_17745): flagellar protein FliJ [K02413]
  fliL (MUN88_17710): flagellar protein FliL [K02415]
  fliM (MUN88_17705): flagellar motor switch protein FliM [K02416]
  fliY (MUN88_17700): flagellar motor switch protein FliN [K02417]
  fliP (MUN88_17685): flagellar biosynthesis protein FliP [K02419]
  fliQ (MUN88_17680): flagellar biosynthesis protein FliQ [K02420]
  fliR (MUN88_17675): flagellar biosynthesis protein FliR [K02421]
  fliS (MUN88_19945): flagellar secretion chaperone FliS [K02422]
  MUN88_01640: transporter substrate-binding domain-containing protein [K02424]
  MUN88_08250: amino acid ABC transporter substrate-binding protein [K02424]
  motP (MUN88_13640): flagellar motor protein MotP [K02556]
  motB (MUN88_13645): flagellar motor protein MotB [K02557]
  rpoD (MUN88_15295): RNA polymerase primary sigma factor [K03086]
